One subsystem of EMBL GEMs Pelobacter acetylenicus DSM 3246, a genome-scale metabolic model of Pelobacter acetylenicus DSM 3246: 9 reactions and 20 genes.
The model file names no subsystems; reactions are grouped by the subsystem or pathway that their identifiers have in BiGG, VMH, KEGG or MetaCyc, so a group may be only a fragment of its pathway.

1. Calcium transport via ABC system, EC 3.6.3.8
   ATP [cytosol] + H2O [cytosol] + Calcium [extracellular space] → ADP [cytosol] + Calcium [cytosol] + H+ [cytosol] + Phosphate [cytosol]
   Genes: WP_072285881.1

2. Formate dehydrogenase (quinone-8: 2 protons), EC 1.2.2.1
   Formate [cytosol] + 3 H+ [cytosol] + Ubiquinone-8 [cytosol] → CO2 [cytosol] + Ubiquinol-8 [cytosol] + 2 H+ [extracellular space]
   Genes: WP_072287270.1

3. NADH dehydrogenase (ubiquinone-8 )
   H+ + NADH + Ubiquinone-8 → NAD+ + Ubiquinol-8  (cytosol)
   Genes: WP_072286270.1

4. QRr
   H+ + NADPH + Ubiquinone → NADP+ + Ubiquinol  (cytosol)
   Genes: WP_072287404.1

5. Thioredoxin reductase (NADPH), EC 1.8.1.9
   H+ + NADPH + Oxidized thioredoxin → NADP+ + Reduced thioredoxin  (cytosol)
   Genes: WP_072286591.1 or WP_072286740.1 or (WP_072286498.1 and WP_072286740.1)

6. Thiosulfate Dehydrogenase Demethylmenaquinol 8  periplasm
   2-Demethylmenaquinol 8 [cytosol] + 2 H+ [periplasm] + Thiosulfate [periplasm] → 2-Demethylmenaquinone 8 [cytosol] + 2 H+ [cytosol] + Hydrogen sulfide [periplasm] + Sulfite [periplasm]

7. NADH dehydrogenase (menaquinone-8 & 3 protons) (periplasm), EC 1.6.5.3
   4 H+ [cytosol] + Menaquinone 8 [cytosol] + NADH [cytosol] → Menaquinol 8 [cytosol] + NAD+ [cytosol] + 3 H+ [periplasm]
   Genes: WP_072286420.1 and WP_072286421.1 and WP_072286422.1 and WP_072286423.1 and WP_072286424.1 and WP_072286425.1 and WP_072286426.1 and WP_072286427.1 and WP_072286428.1 and WP_072286429.1 and WP_072502115.1 and WP_083568973.1

8. Nitrate reductase (Menaquinol-8) (periplasm)
   2 H+ [cytosol] + Menaquinol 8 [cytosol] + Nitrate [cytosol] → H2O [cytosol] + Menaquinone 8 [cytosol] + Nitrite [cytosol] + 2 H+ [periplasm]

9. Nitrite Reductase (NADH), EC 1.7.1.4
   5 H+ + 3 NADH + Nitrite → 2 H2O + 3 NAD+ + Ammonium  (cytosol)
   Genes: WP_072285953.1

Genes: WP_072285881.1, WP_072287270.1, WP_072286420.1, WP_072286421.1, WP_072286422.1, WP_072286423.1, WP_072286424.1, WP_072286425.1, WP_072286426.1, WP_072286427.1, WP_072286428.1, WP_072286429.1, WP_072502115.1, WP_083568973.1, WP_072286270.1, WP_072285953.1, WP_072287404.1, WP_072286591.1, WP_072286740.1, WP_072286498.1

Subsystem: Oxidative Phosphorylation